Organism: Gordonibacter urolithinfaciens DSM 27213T, genome GCF_900199375.1 (Actinomycetota); 6 of 12 orthologous groups of one pathway present.

- RlmH, 23S rRNA pseudoU1915 N3-methylase RlmH (COG1576; EC 2.1.1.177): BN3560_RS07600 (WP_096227582.1, 156 aa)
- RlmK, 23S rRNA G2069 N7-methylase RlmK or C1962 C5-methylase RlmI (COG1092; EC 2.1.1.264): BN3560_RS12785 (WP_096228346.1, 773 aa)
- RlmL, 23S rRNA G2445 N2-methylase RlmL (COG0116; EC 2.1.1.173): BN3560_RS12785 (WP_096228346.1, 773 aa)
- RlmN, 23S rRNA A2503 and tRNA A37 adenine C2-methylase RlmN (COG0820; EC 2.1.1.192): BN3560_RS07125 (WP_227115348.1, 343 aa)
- RlhA, 23S rRNA C2501 and tRNA U34 5'-hydroxylation protein RlhA/YrrN/YrrO (COG0826): BN3560_RS04215 (WP_096227123.1, 829 aa), BN3560_RS04500 (WP_096227162.1, 415 aa), BN3560_RS11220 (WP_157780578.1, 331 aa)
- RluA, 23S rRNA- or tRNA-specific pseudouridine synthase RluA (COG0564; EC 5.4.99.28;EC 5.4.99.29): BN3560_RS13990 (WP_096228514.1, 344 aa)
Not found in this genome: RlmE (COG0293), RlmF (COG3129), RlmJ (COG2961), RlmM (COG2933), MrnC (COG1939), YhaM (COG3481)

Pathway or system: 23S rRNA modification.
